# Phenylalanine, tyrosine and tryptophan biosynthesis - Streptomyces vinaceusdrappus
KEGG pathway svq00400
Organism: Streptomyces vinaceusdrappus (Prokaryotes > Bacteria > Actinomycetota > Streptomyces)
Projected from a reference pathway through KEGG orthologs, so not all of it need apply to this organism.
Only part of this genome's gene assignments is listed here.
Class: Metabolism > Amino acid metabolism

Tryptophan biosynthesis, chorismate => tryptophan (module M00023, complete in this genome)
(1) Chorismate => Anthranilate. Chorismate + Ammonia <=> Anthranilate + Pyruvate + H2O (R00985, EC 4.1.3.27). Catalysed by anthranilate synthase component I: N6Q81_27980. Alternatively: Chorismate + L-Glutamine <=> Anthranilate + Pyruvate + L-Glutamate (R00986, EC 4.1.3.27). Catalysed by anthranilate synthase component I: N6Q81_27980.
(2) Anthranilate <=> N-(5-Phospho-D-ribosyl)anthranilate. Reaction R01073.
(3) N-(5-Phospho-D-ribosyl)anthranilate <=> 1-(2-Carboxyphenylamino)-1-deoxy-D-ribulose 5-phosphate. Reaction R03509.
(4) 1-(2-Carboxyphenylamino)-1-deoxy-D-ribulose 5-phosphate <=> Indoleglycerol phosphate. Reaction R03508.
(5) Indoleglycerol phosphate <=> L-Tryptophan. L-Serine + Indoleglycerol phosphate <=> L-Tryptophan + D-Glyceraldehyde 3-phosphate + H2O (R02722, EC 4.2.1.20). Catalysed by tryptophan synthase alpha chain: trpA (N6Q81_09695).

Phenylalanine biosynthesis, chorismate => phenylpyruvate => phenylalanine (module M00024, partly present)
(1) Chorismate <=> Prephenate (R01715, EC 5.4.99.5). Catalysed by chorismate mutase: aroH (N6Q81_08230).
(2) Prephenate => Phenylpyruvate. Prephenate <=> Phenylpyruvate + H2O + CO2 (R01373, EC 4.2.1.51). Catalysed by prephenate dehydratase: pheA (N6Q81_17245).
(3) Phenylpyruvate <=> L-Phenylalanine. Reaction R00694.

Further reactions
2-Dehydro-3-deoxy-D-arabino-heptonate 7-phosphate => 3-Dehydroquinate. 2-Dehydro-3-deoxy-D-arabino-heptonate 7-phosphate <=> 3-Dehydroquinate + Orthophosphate (R03083, EC 4.2.3.4). Catalysed by 3-dehydroquinate synthase: aroB (N6Q81_06865).
3-Dehydroquinate <=> 3-Dehydroshikimate. 3-Dehydroquinate <=> 3-Dehydroshikimate + H2O (R03084, EC 4.2.1.10). Catalysed by 3-dehydroquinate dehydratase II: aroQ (N6Q81_09335).
Shikimate 3-phosphate <=> 5-O-(1-Carboxyvinyl)-3-phosphoshikimate. Phosphoenolpyruvate + Shikimate 3-phosphate <=> Orthophosphate + 5-O-(1-Carboxyvinyl)-3-phosphoshikimate (R03460, EC 2.5.1.19). Catalysed by 3-phosphoshikimate 1-carboxyvinyltransferase: aroA (N6Q81_23335).
5-O-(1-Carboxyvinyl)-3-phosphoshikimate => Chorismate. 5-O-(1-Carboxyvinyl)-3-phosphoshikimate <=> Chorismate + Orthophosphate (R01714, EC 4.2.3.5). Catalysed by chorismate synthase: aroC (N6Q81_06875).
L-Arogenate => L-Phenylalanine. L-Arogenate <=> L-Phenylalanine + H2O + CO2 (R00691, EC 4.2.1.51). Catalysed by prephenate dehydratase: pheA.
Indoleglycerol phosphate <=> Indole. Indoleglycerol phosphate <=> Indole + D-Glyceraldehyde 3-phosphate (R02340, EC 4.2.1.20). Catalysed by tryptophan synthase alpha chain: trpA.
Indole => L-Tryptophan. L-Serine + Indole <=> L-Tryptophan + H2O (R00674, EC 4.2.1.20). Catalysed by tryptophan synthase alpha chain: trpA.

Modules complete in this genome
Tryptophan biosynthesis, chorismate => tryptophan (M00023)
